Iron-sulfur cluster biosynthesis in Kwoniella mangroviensis CBS 10435

Class: Cofactor biosynthesis. Proteins placed by automatic annotation (unreviewed entries).

Other members. Genes: L486_06715 (A0A1B9IJV5)
